L-histidine degradation into L-glutamate in Amycolatopsis alba DSM 44262

Class: Amino-acid degradation. Proteins placed by automatic annotation (unreviewed entries).

Sub-pathway: N-formimidoyl-L-glutamate from L-histidine
Step 1 of 3: histidine ammonia-lyase (EC 4.3.1.3). Genes: hutH (CFP75_19515, A0A229RRL4)
  L-histidine = trans-urocanate + NH4(+) [RHEA:21232]
Step 2 of 3: urocanate hydratase (EC 4.2.1.49). Genes: hutU (CFP75_19510, A0A229RRP4)
  4-imidazolone-5-propanoate = trans-urocanate + H2O [RHEA:13101]
Step 3 of 3: imidazolonepropionase (EC 3.5.2.7). Genes: hutI (CFP75_19495, A0A229RRM6)
  4-imidazolone-5-propanoate + H2O = N-formimidoyl-L-glutamate [RHEA:23660]
